Organism: Saccharum spontaneum
Source: MapMan bin assignment (PLAZA 5.0)

Genes assigned to this bin (2):
- Sspon.04G0030170-1B
- Sspon.04G0030170-2D

MapMan bin: Photosynthesis > photorespiration > hydroxypyruvate reductase activities > peroxisomal hydroxypyruvate reductase (HPR1)
Identifier: 1.3.6.1
Parent bin: Photosynthesis > photorespiration > hydroxypyruvate reductase activities
